Organism: Corynebacterium otitidis ATCC 51513. Proteins placed by automatic annotation (unreviewed entries).

Sub-pathway: heme O from protoheme
Step 1 of 1: heme o synthase (EC 2.5.1.141). Genes: ctaB (HMPREF9719_00700, I7KJC3)
  heme b + (2E,6E)-farnesyl diphosphate + H2O = Fe(II)-heme o + diphosphate [RHEA:28070]

Pathway: heme O biosynthesis (porphyrin-containing compound metabolism) in Corynebacterium otitidis ATCC 51513.
